Organism: Schrenkiella parvula
Source: MapMan bin assignment (PLAZA 5.0)

Genes assigned to this bin (3):
- Sp3g10510
- Sp4g21000
- Sp6g00640

MapMan bin: Coenzyme metabolism > tetrahydrofolate metabolism > tetrahydrofolate (THF) interconversions > bifunctional 5,10-methylene-THF dehydrogenase and 5,10-methenyl-THF cyclohydrolase
Identifier: 7.5.7.2
Parent bin: Coenzyme metabolism > tetrahydrofolate metabolism > tetrahydrofolate (THF) interconversions
